Vesicle trafficking > multi-pathway trafficking regulation > target membrane fusion > SNARE membrane fusion complexes > Qc-type SNARE components > Bs14-group component
Glycine max, MapMan bin assignment (MapMan store resource 533)

Identifier: 22.5.3.1.4.4
Parent bin: Vesicle trafficking > multi-pathway trafficking regulation > target membrane fusion > SNARE membrane fusion complexes > Qc-type SNARE components

Genes assigned to this bin (6):
LOC100500028, glyma.19g162700, LOC100500329, LOC100785456, LOC100818014, LOC100814836
